Target: Clcn7
Organism: Rattus norvegicus (translated from human by orthology)
Evidence: text mining, prediction, high-throughput screens or automatic expansion of pathway diagrams; not curated as such by hand
Identifier: P51799
Protein name: H(+)/Cl(-) exchange transporter 7

Text-mined or predicted regulation:
- Transcription factors without a cited paper, each regulates transcription of Clcn7: A0A8I5ZMQ8, A6KC47, Egr1, Esr1, Ets1, Gata3, Tfap2c [PAZAR, DoRothEA confidence D]; Atf3, E2f6, Max, Nfe2, Usf2 [ENCODE-proximal]; E2f4 [ARACNe-GTEx, PAZAR, DoRothEA confidence D]; Fos [ENCODE-proximal, PAZAR, DoRothEA confidence D]; Srebf2 [ReMap, DoRothEA confidence D]